UMP biosynthesis via salvage pathway in Cohnella pontilimi

Class: Pyrimidine metabolism. Proteins placed by automatic annotation (unreviewed entries).

Sub-pathway: UMP from uracil
Step 1 of 1: uracil phosphoribosyltransferase (EC 2.4.2.9). Genes: upp (E5161_11800, A0A4V5LS61)
  UMP + diphosphate = 5-phospho-alpha-D-ribose 1-diphosphate + uracil [RHEA:13017]

Sub-pathway: UMP from uridine
Step 1 of 1: uridine/cytidine kinase (EC 2.7.1.48). Genes: udk (E5161_15825, A0A4U0F8Y8)
  cytidine + ATP = CMP + ADP + H(+) [RHEA:24674]
  uridine + ATP = UMP + ADP + H(+) [RHEA:16825]
